Phosphatidylcholine biosynthesis in Drosophila kikkawai

Class: Phospholipid metabolism. Proteins placed by automatic annotation (unreviewed entries).

Other members. Genes: Pcyt1 (A0A6P4IIG4), LOC108079057 (A0A6P4IK42)
